Glycerophospholipid metabolism in Candidatus Scalindua japonica

Class: Membrane lipid metabolism. Proteins placed by automatic annotation (unreviewed entries).

Member: glycerol-3-phosphate dehydrogenase [NAD(P)(+)] (EC 1.1.1.94); glycerol-3-phosphate dehydrogenase (NAD(+)) (EC 1.1.1.8). Genes: gpsA (SCALIN_C31_0018, A0A286U2K9)
  sn-glycerol 3-phosphate + NAD(+) = dihydroxyacetone phosphate + NADH + H(+) [RHEA:11092]
  sn-glycerol 3-phosphate + NADP(+) = dihydroxyacetone phosphate + NADPH + H(+) [RHEA:11096]
